Biotin biosynthesis in Marinobacter fuscus

Class: Cofactor biosynthesis. Proteins placed by automatic annotation (unreviewed entries).

Sub-pathway: 7,8-diaminononanoate from 8-amino-7-oxononanoate (SAM route)
Step 1 of 1: adenosylmethionine--8-amino-7-oxononanoate transaminase (EC 2.6.1.62). Genes: bioA (C7H09_09850, A0A2T1KAE9)
  (8S)-8-amino-7-oxononanoate + S-adenosyl-L-methionine = S-adenosyl-4-methylsulfanyl-2-oxobutanoate + (7R,8S)-7,8-diammoniononanoate [RHEA:16861]

Sub-pathway: biotin from 7,8-diaminononanoate
Step 1 of 2: dethiobiotin synthase (EC 6.3.3.3). Genes: bioD (C7H09_11760, A0A2T1K7H0)
  (7R,8S)-7,8-diammoniononanoate + CO2 + ATP = (4R,5S)-dethiobiotin + ADP + phosphate + 3 H(+) [RHEA:15805]
Step 2 of 2: biotin synthase (EC 2.8.1.6). Genes: bioB (C7H09_11775, A0A2T1K8C4)
  (4R,5S)-dethiobiotin + (sulfur carrier)-SH + 2 reduced [2Fe-2S]-[ferredoxin] + 2 S-adenosyl-L-methionine = (sulfur carrier)-H + biotin + 2 5'-deoxyadenosine + 2 L-methionine + 2 oxidized [2Fe-2S]-[ferredoxin] [RHEA:22060]

Not placed at a step:
Member: malonyl-[acyl-carrier protein] O-methyltransferase (EC 2.1.1.197). Genes: bioC (C7H09_11765, A0A2T1K776)
  malonyl-[ACP] + S-adenosyl-L-methionine = malonyl-[ACP] methyl ester + S-adenosyl-L-homocysteine [RHEA:17105]
Member: 8-amino-7-oxononanoate synthase (EC 2.3.1.47). Genes: bioF (C7H09_11770, A0A2T1K913)
  6-carboxyhexanoyl-[ACP] + L-alanine + H(+) = (8S)-8-amino-7-oxononanoate + holo-[ACP] + CO2 [RHEA:42288]
